Organism: Thiohalocapsa PB-PSB1, genome GCA_016745215.1 (Gammaproteobacteria); 9 of 12 orthologous groups of one pathway present.

- AtpA, FoF1-type ATP synthase, alpha subunit (COG0056; EC 7.1.2.2): N838_25035 (QQO56133.1, 513 aa)
  ATP + H2O + 4 H(+)(in) = ADP + phosphate + 5 H(+)(out)
- AtpD, FoF1-type ATP synthase, beta subunit (COG0055; EC 7.1.2.2): N838_25025 (QQO56131.1, 458 aa)
  ATP + H2O + 4 H(+)(in) = ADP + phosphate + 5 H(+)(out)
- AtpG, FoF1-type ATP synthase, gamma subunit (COG0224; EC 7.1.2.2): N838_25030 (QQO56132.1, 287 aa)
  ATP + H2O + 4 H(+)(in) = ADP + phosphate + 5 H(+)(out)
- AtpH, FoF1-type ATP synthase, delta subunit (COG0712; EC 7.1.2.2): N838_25040 (QQO56134.1, 179 aa)
  ATP + H2O + 4 H(+)(in) = ADP + phosphate + 5 H(+)(out)
- AtpC, FoF1-type ATP synthase, epsilon subunit (COG0355; EC 7.1.2.2): N838_25020 (QQO56130.1, 141 aa)
  ATP + H2O + 4 H(+)(in) = ADP + phosphate + 5 H(+)(out)
- AtpB, FoF1-type ATP synthase, membrane subunit a (COG0356; EC 7.1.2.2): N838_25055 (QQO56137.1, 289 aa)
  ATP + H2O + 4 H(+)(in) = ADP + phosphate + 5 H(+)(out)
- AtpF, FoF1-type ATP synthase, membrane subunit b or b' (COG0711; EC 7.1.2.2): N838_25045 (QQO56135.1, 156 aa)
  ATP + H2O + 4 H(+)(in) = ADP + phosphate + 5 H(+)(out)
- AtpE, FoF1-type ATP synthase, membrane subunit c/Archaeal/vacuolar-type H+-ATPase, subunit K (COG0636; EC 7.1.2.2): N838_08755 (QQO53434.1, 148 aa)
  ATP + H2O + 4 H(+)(in) = ADP + phosphate + 5 H(+)(out)
- AtpI, FoF1-type ATP synthase accessory protein AtpI (COG3312; EC 7.1.2.2): N838_25060 (QQO56138.1, 149 aa)
  ATP + H2O + 4 H(+)(in) = ADP + phosphate + 5 H(+)(out)
Not found in this genome: AtpZ (COG5336), Atp1 (COG5756), AtpR (COG5757)

Pathway or system: FoF1-type ATP synthase.
